Traes_6DL_DD82BD107 targets (part 6 of 11)
Triticum aestivum, PlantRegMap

Genes with the motif in their promoter, continued:
Traes_2DL_4052B7D18, Traes_2DL_41F54E049, Traes_2DL_41FF07F25, Traes_2DL_429FA65B4, Traes_2DL_42BCE7F62, Traes_2DL_433DBED51, Traes_2DL_434374F62, Traes_2DL_447983A18, Traes_2DL_44D44B42B, Traes_2DL_45B53B041, Traes_2DL_47208E112, Traes_2DL_47E007976, Traes_2DL_47EC1ED29, Traes_2DL_481253665, Traes_2DL_481CF5AB0, Traes_2DL_484074192, Traes_2DL_4876690C3, Traes_2DL_488816050, Traes_2DL_48976AF59, Traes_2DL_49A1EAC27, Traes_2DL_49BEA85D6, Traes_2DL_49E6A70FB, Traes_2DL_49EE16C62, Traes_2DL_4A416C14E, Traes_2DL_4AFA32D90,
Traes_2DL_4BB0ADC221, Traes_2DL_4CFD341D6, Traes_2DL_4E8060EC3, Traes_2DL_4EDF47778, Traes_2DL_4F466DC6F, Traes_2DL_4F7AA077F, Traes_2DL_4FC1937B0, Traes_2DL_5074E0451, Traes_2DL_51458586B1, Traes_2DL_5272D16C6, Traes_2DL_527E6E688, Traes_2DL_529E6D77D, Traes_2DL_54095DA5D, Traes_2DL_5436C046D, Traes_2DL_54ADEE2CF, Traes_2DL_55A36AA24, Traes_2DL_5610BA574, Traes_2DL_56FEFCCC8, Traes_2DL_574435B1F, Traes_2DL_587BB20BF, Traes_2DL_58A8C528E, Traes_2DL_599602395, Traes_2DL_5A1A24113, Traes_2DL_5A2381464, Traes_2DL_5B4DC6E9E,
Traes_2DL_5BD998D3B, Traes_2DL_5C1DDA41C, Traes_2DL_5D3E73A0C1, Traes_2DL_5DC29CA02, Traes_2DL_5F40C7E14, Traes_2DL_604C21F41, Traes_2DL_60E7852F7, Traes_2DL_611BC53C7, Traes_2DL_615C1AD51, Traes_2DL_620E5D504, Traes_2DL_622F4AD96, Traes_2DL_6499824BD, Traes_2DL_65004C5E2, Traes_2DL_6631C9584, Traes_2DL_676939472, Traes_2DL_681F9749E, Traes_2DL_6846DF140, Traes_2DL_686F7FDC6, Traes_2DL_69016B703, Traes_2DL_69512CA6E, Traes_2DL_69CA30267, Traes_2DL_6AE4FF19F, Traes_2DL_6BD5253AC, Traes_2DL_6BE17ED59, Traes_2DL_6C6BA8406,
Traes_2DL_6E8EAFA1D, Traes_2DL_6E913E1A4, Traes_2DL_6F0E66DF4, Traes_2DL_6F62DB203, Traes_2DL_6F77FE808, Traes_2DL_719D7670E, Traes_2DL_72ABD4CBD, Traes_2DL_7379D1394, Traes_2DL_743834C07, Traes_2DL_750D4CB3B, Traes_2DL_75657E437, Traes_2DL_75B22B3B6, Traes_2DL_76460989D, Traes_2DL_7679795E3, Traes_2DL_768C1252D, Traes_2DL_772CD7594, Traes_2DL_7940FBA23, Traes_2DL_798325B41, Traes_2DL_7A2028755, Traes_2DL_7B89F6583, Traes_2DL_7BD6D9C1D, Traes_2DL_7C5521A9F, Traes_2DL_7D6539BDC, Traes_2DL_7D96B3CBF, Traes_2DL_7DCAF9BE9,
Traes_2DL_7EC8EB857, Traes_2DL_7FCE012A2, Traes_2DL_7FE3DC546, Traes_2DL_802C8F6E2, Traes_2DL_819580541, Traes_2DL_81D8BC6B0, Traes_2DL_82737388E, Traes_2DL_828315764, Traes_2DL_82E346334, Traes_2DL_8318D0352, Traes_2DL_84BB99D98, Traes_2DL_852E3318D, Traes_2DL_8637B1269, Traes_2DL_86853DE92, Traes_2DL_869CF0BCA, Traes_2DL_873EA2131, Traes_2DL_87C49BA7B, Traes_2DL_87F0462EA, Traes_2DL_882288FA6, Traes_2DL_88306F954, Traes_2DL_89802ADF6, Traes_2DL_89A183E4A, Traes_2DL_89A313AC3, Traes_2DL_89AC9E335, Traes_2DL_8A7982964,
Traes_2DL_8A90A6C4F, Traes_2DL_8ABC5346E, Traes_2DL_8BD9DC3DF, Traes_2DL_8CBB9B56F, Traes_2DL_8CEB98016, Traes_2DL_8F24AEC6D, Traes_2DL_8F5283229, Traes_2DL_90B5384DA, Traes_2DL_912473A86, Traes_2DL_92A656D6C, Traes_2DL_92AC6AFF4, Traes_2DL_94B48B5ED, Traes_2DL_955B1070C, Traes_2DL_958533E92, Traes_2DL_96644BB09, Traes_2DL_96CDCFCC2, Traes_2DL_96CDD45B9, Traes_2DL_98B2CF28A, Traes_2DL_9901183C0, Traes_2DL_999590847, Traes_2DL_9A1C24C0D, Traes_2DL_9A21D7731, Traes_2DL_9A5596BB0, Traes_2DL_9A7A2A9E2, Traes_2DL_9B76EC117,
Traes_2DL_9B77AD80B, Traes_2DL_9B77AD80B1, Traes_2DL_9BBA751F1, Traes_2DL_9BF2F5645, Traes_2DL_9C91AE665, Traes_2DL_9E060D0BB, Traes_2DL_9F8AC7245, Traes_2DL_9F9A0D041, Traes_2DL_9FC19CCF8, Traes_2DL_A034431E6, Traes_2DL_A05F79AA8, Traes_2DL_A0E32C99A, Traes_2DL_A2DE091D1, Traes_2DL_A362F1705, Traes_2DL_A381337F4, Traes_2DL_A455E6C4B, Traes_2DL_A4E7299EA, Traes_2DL_A58EFFDFD, Traes_2DL_A62853748, Traes_2DL_A666CE808, Traes_2DL_A7ACC965B, Traes_2DL_A896F63CE, Traes_2DL_A8E727D85, Traes_2DL_A951E213C, Traes_2DL_A951E213C1,
Traes_2DL_A9E675A4F, Traes_2DL_A9EEC4AAF, Traes_2DL_AADC2EA0F, Traes_2DL_ACE701219, Traes_2DL_AD6D720F8, Traes_2DL_AD8A37DFA, Traes_2DL_AF3264A30, Traes_2DL_B04BFBC0C, Traes_2DL_B0DF9C2A0, Traes_2DL_B18351047, Traes_2DL_B1A94F36F, Traes_2DL_B32203C91, Traes_2DL_B501115F5, Traes_2DL_B5D7431DE, Traes_2DL_B6FF3EF10, Traes_2DL_B83400298, Traes_2DL_B8EA5B0C6, Traes_2DL_B942EFCCA, Traes_2DL_B97FE9B6B, Traes_2DL_B985E7A31, Traes_2DL_BC0AE4A60, Traes_2DL_BC3CAFD41, Traes_2DL_BC60A2F58, Traes_2DL_BC765BC5F, Traes_2DL_BD6982F06,
Traes_2DL_BD8048C15, Traes_2DL_BD9A8D711, Traes_2DL_BDCEF4AC9, Traes_2DL_C0475B442, Traes_2DL_C0B6A03D5, Traes_2DL_C0FF8F111, Traes_2DL_C141AAB8D, Traes_2DL_C1615BD4F, Traes_2DL_C1E7BE2F2, Traes_2DL_C1FAE163C, Traes_2DL_C29002F6A, Traes_2DL_C5CA5148F, Traes_2DL_C71C20781, Traes_2DL_C7CEEBC5C1, Traes_2DL_C7DC0EAAD, Traes_2DL_C8939F784, Traes_2DL_C9ADFB768, Traes_2DL_C9EA5D8F1, Traes_2DL_CA59383D7, Traes_2DL_CAAB534EB, Traes_2DL_CC6199CE5, Traes_2DL_CD2908045, Traes_2DL_CDF98F11F, Traes_2DL_CE4E3E789, Traes_2DL_CE97C1E31,
Traes_2DL_D01309E97, Traes_2DL_D18909E20, Traes_2DL_D1CC04213, Traes_2DL_D2EA554EA, Traes_2DL_D3723937B, Traes_2DL_D4710E9B3, Traes_2DL_D4AAE1E4C, Traes_2DL_D4FF16FA2, Traes_2DL_D523361C9, Traes_2DL_D55F0FC5F, Traes_2DL_D5E96F74C, Traes_2DL_D632CB68B, Traes_2DL_D6FE35F38, Traes_2DL_D725302B6, Traes_2DL_D73690321, Traes_2DL_D80FC9CE91, Traes_2DL_D83CC526F, Traes_2DL_D8A8AB6D9, Traes_2DL_D8B8BDCDB, Traes_2DL_D9637AC56, Traes_2DL_DAAE7AFAF, Traes_2DL_DB5AD366A, Traes_2DL_DB8D84D4C, Traes_2DL_DCE370754, Traes_2DL_DCEDE1CC6,
Traes_2DL_DDBAC1FE8, Traes_2DL_DDC687E7F, Traes_2DL_DE2B3800F, Traes_2DL_DE2C47ADB, Traes_2DL_DF0D58A54, Traes_2DL_DF4808027, Traes_2DL_E148EE533, Traes_2DL_E1FB5B219, Traes_2DL_E2ED97CFD, Traes_2DL_E2F6CE2D9, Traes_2DL_E301DD433, Traes_2DL_E324B45FE, Traes_2DL_E37ECDD6E, Traes_2DL_E42656619, Traes_2DL_E459548B51, Traes_2DL_E5188AACC, Traes_2DL_E5836C740, Traes_2DL_E58410BBC, Traes_2DL_E5E28F2C1, Traes_2DL_E616642B6, Traes_2DL_E65978A75, Traes_2DL_E71A3EA42, Traes_2DL_E74CDF045, Traes_2DL_E74D905DE, Traes_2DL_E7949F508,
Traes_2DL_E7F794F9B, Traes_2DL_E839F95FF, Traes_2DL_E8BCE5E27, Traes_2DL_E9164FBF3, Traes_2DL_E91FB0C61, Traes_2DL_E95A6A101, Traes_2DL_EB64B7305, Traes_2DL_EB64B73051, Traes_2DL_EB92EC40B, Traes_2DL_EEF2E71FA, Traes_2DL_EF795BD9F, Traes_2DL_EFEB56850, Traes_2DL_F054FBB1A, Traes_2DL_F0F35E066, Traes_2DL_F114B3730, Traes_2DL_F1BE15938, Traes_2DL_F1CC5BD18, Traes_2DL_F27ED2B87, Traes_2DL_F311FFC60, Traes_2DL_F4640A08C, Traes_2DL_F4A8BA527, Traes_2DL_F4C85B595, Traes_2DL_F4E862170, Traes_2DL_F62F85F4F, Traes_2DL_F6A706B5C,
Traes_2DL_F876C4D0E, Traes_2DL_F889D769E, Traes_2DL_FA9B618D3, Traes_2DL_FB05BCBCD, Traes_2DL_FB8317C8D, Traes_2DL_FB8BE5AAE, Traes_2DL_FC74EA333, Traes_2DL_FD43C5668, Traes_2DL_FE9014579, Traes_2DL_FEB9D5A4C, Traes_2DL_FFC75650C, Traes_2DS_0197D8144, Traes_2DS_01D518748, Traes_2DS_0211DE260, Traes_2DS_0214C5989, Traes_2DS_03F4E7637, Traes_2DS_066867B0A, Traes_2DS_066867B0A1, Traes_2DS_06E47A2C8, Traes_2DS_072F43960, Traes_2DS_08D6F2B5C, Traes_2DS_0A4ECBCC5, Traes_2DS_0A6BEF49D, Traes_2DS_0BF7C835A, Traes_2DS_0C506F769,
Traes_2DS_0CA4C0B21, Traes_2DS_0CEA664A3, Traes_2DS_0DA073DBD, Traes_2DS_0DF5B5D76, Traes_2DS_0EC259E4B, Traes_2DS_101D8A18B, Traes_2DS_10A67CFD4, Traes_2DS_10E998B46, Traes_2DS_11E0B1A44, Traes_2DS_121D28645, Traes_2DS_1500B6F52, Traes_2DS_15F609E06, Traes_2DS_15F7BEA6F, Traes_2DS_16336AFE0, Traes_2DS_166284A43, Traes_2DS_171789786, Traes_2DS_1966D084E, Traes_2DS_19DDD9CFE, Traes_2DS_1A728B7C8, Traes_2DS_1AEB0F375, Traes_2DS_1B8934289, Traes_2DS_1D89E0C7E, Traes_2DS_1E5B4D14C, Traes_2DS_1E5EB2757, Traes_2DS_207CC9722,
Traes_2DS_212281E7A, Traes_2DS_241343452, Traes_2DS_29ED1D7E0, Traes_2DS_2A52AD557, Traes_2DS_2A74B044A, Traes_2DS_2BD6C3893, Traes_2DS_2BD836C0A, Traes_2DS_2D338655D, Traes_2DS_3017E946B, Traes_2DS_3041511D9, Traes_2DS_30A56657D, Traes_2DS_31FE2B248, Traes_2DS_32D9480D5, Traes_2DS_33F85AF76, Traes_2DS_350BC2583, Traes_2DS_35EE45BA2, Traes_2DS_361FA5A12, Traes_2DS_3663CF5CF, Traes_2DS_3A7DF6F00, Traes_2DS_3A7DF6F001, Traes_2DS_3AB99E493, Traes_2DS_3BA30684F, Traes_2DS_3E2552862, Traes_2DS_3ED3F7AC2, Traes_2DS_3EE00D53B,
Traes_2DS_3F067BAD4, Traes_2DS_3F07E0FC5, Traes_2DS_4247892C7, Traes_2DS_4330825A6, Traes_2DS_43C7643F71, Traes_2DS_43CBE4F79, Traes_2DS_45219068E, Traes_2DS_45F8CE226, Traes_2DS_45F92FDF3, Traes_2DS_45FBC1448, Traes_2DS_467C1CCA3, Traes_2DS_46D3CBED4, Traes_2DS_470059BC4, Traes_2DS_476DD6E63, Traes_2DS_47717E715, Traes_2DS_480CFDFE4, Traes_2DS_4948CAD7A, Traes_2DS_4C162DAFF, Traes_2DS_4CD4C5AAD, Traes_2DS_4D34CF603, Traes_2DS_4D52E4D7D, Traes_2DS_4E48D1A97, Traes_2DS_4E7D5E94B, Traes_2DS_4EA42CAD7, Traes_2DS_4F83E987A,
Traes_2DS_4FD37331F, Traes_2DS_508DC9C66, Traes_2DS_51CCC69F4, Traes_2DS_5390B4096, Traes_2DS_573D41BEB, Traes_2DS_57FEA8C69, Traes_2DS_580955DCD, Traes_2DS_58A206074, Traes_2DS_5913D3C50, Traes_2DS_591A6879B, Traes_2DS_5A8D0F48E, Traes_2DS_5B39059A2, Traes_2DS_5C8A4D416, Traes_2DS_5D0D6CE9A, Traes_2DS_5DBB8CF73, Traes_2DS_5E0483E62, Traes_2DS_5E54B8D97, Traes_2DS_607E885CF, Traes_2DS_61B920833, Traes_2DS_61CF31341, Traes_2DS_62D9EA319, Traes_2DS_661AA2377, Traes_2DS_68322846A, Traes_2DS_688B07E1E, Traes_2DS_69BC40060,
Traes_2DS_6C34B489A, Traes_2DS_6C351FD1B, Traes_2DS_6C398CE9A, Traes_2DS_6C666AF49, Traes_2DS_6CCBE2BA7, Traes_2DS_6DAFEC37F, Traes_2DS_6DB0369D0, Traes_2DS_6FA5738431, Traes_2DS_709563C22, Traes_2DS_72489BFE3, Traes_2DS_724FFE15E, Traes_2DS_73D197461, Traes_2DS_742323D13, Traes_2DS_78A6DB299, Traes_2DS_7953B370A, Traes_2DS_795D042B8, Traes_2DS_7B7201B62, Traes_2DS_7C682DDE6, Traes_2DS_7CAA07C39, Traes_2DS_7E4AADF01, Traes_2DS_7EDB434AD, Traes_2DS_817FB30A1, Traes_2DS_82C34F5AF, Traes_2DS_82E5468C9, Traes_2DS_8385DDCDC,
Traes_2DS_83B99B326, Traes_2DS_84B0B1272, Traes_2DS_84B4D58B2, Traes_2DS_86168511B, Traes_2DS_866B946B5, Traes_2DS_86FDBD81F, Traes_2DS_87CA4E8C1, Traes_2DS_882824CAE, Traes_2DS_88D21F26A, Traes_2DS_8AD420ED4, Traes_2DS_8B0C89E6F, Traes_2DS_8B6A73B45, Traes_2DS_8D3BB31F7, Traes_2DS_8D548B151, Traes_2DS_8DCB85D1D, Traes_2DS_8DCB85D1D1, Traes_2DS_8E19439CF, Traes_2DS_8F29418B0, Traes_2DS_90621ECF4, Traes_2DS_91477C666, Traes_2DS_915D15B39, Traes_2DS_91F993B7F, Traes_2DS_92BCAA159, Traes_2DS_9430AAD52, Traes_2DS_9524A585A,
Traes_2DS_9570A4143, Traes_2DS_95A2D337C, Traes_2DS_964CC3D8C, Traes_2DS_9655944FC, Traes_2DS_9698ADBC2, Traes_2DS_97BC02733, Traes_2DS_97BCF06A7, Traes_2DS_97BDB0BA7, Traes_2DS_9826E6A9D, Traes_2DS_99538A3AE, Traes_2DS_999FE01631, Traes_2DS_9B301D4F8, Traes_2DS_9BCFF2B80, Traes_2DS_9C0C983B2, Traes_2DS_9DA0399BC, Traes_2DS_9F0271D1E, Traes_2DS_9FEE99EF1, Traes_2DS_A2390357D, Traes_2DS_A31DE37FE, Traes_2DS_A380503DA, Traes_2DS_A3DACD282, Traes_2DS_A57A221DE, Traes_2DS_A5B0DB915, Traes_2DS_A5B4C6016, Traes_2DS_A8882442F,
Traes_2DS_A8B6703C5, Traes_2DS_A8EFEFC07, Traes_2DS_A9BB95167, Traes_2DS_AA3E486F3, Traes_2DS_ACD25418E, Traes_2DS_AD9E4B4DA, Traes_2DS_B0068A919, Traes_2DS_B13F5A980, Traes_2DS_B6F975D58, Traes_2DS_B70EEBC4E, Traes_2DS_B81752301, Traes_2DS_B88E0139E, Traes_2DS_B8DAE16C8, Traes_2DS_B9822ABEC, Traes_2DS_B9F840231, Traes_2DS_BA59D98A9, Traes_2DS_BD1D507B5, Traes_2DS_BDB446EA2, Traes_2DS_BF02A75C5, Traes_2DS_C05B26585, Traes_2DS_C1D656903, Traes_2DS_C5644B902, Traes_2DS_C5644B9021, Traes_2DS_C56A0E478, Traes_2DS_C6B631387,
Traes_2DS_C83B7F5CF, Traes_2DS_C866A54F1, Traes_2DS_C8CA39D44, Traes_2DS_C8CC2F963, Traes_2DS_C911681D1, Traes_2DS_C9412B8CF, Traes_2DS_C9D964A46, Traes_2DS_CAC18DAA3, Traes_2DS_CB24F4620, Traes_2DS_CC522136E, Traes_2DS_D13570D0D, Traes_2DS_D20C21276, Traes_2DS_D2EF60FE1, Traes_2DS_D31AEAD3E, Traes_2DS_D690D8166, Traes_2DS_D6FC51893, Traes_2DS_D7799B2CD, Traes_2DS_D85D62AD6, Traes_2DS_D914779EA, Traes_2DS_D9597124C, Traes_2DS_D978D530B, Traes_2DS_DADDA9116, Traes_2DS_DBEEEE970, Traes_2DS_DDE572DEC, Traes_2DS_DE115609C,
Traes_2DS_DE2E9E2D5, Traes_2DS_DE678DC0D, Traes_2DS_DF1680D79, Traes_2DS_E1537CBD1, Traes_2DS_E2C86DD0E, Traes_2DS_E3BD9A5C6, Traes_2DS_E4674ECD6, Traes_2DS_E627C4F49, Traes_2DS_E6F8B8DE0, Traes_2DS_E74DF5D13, Traes_2DS_E754729E5, Traes_2DS_E77C37438, Traes_2DS_E83A1B0A0, Traes_2DS_E8B3ED40A1, Traes_2DS_E934D5999, Traes_2DS_E9705A040, Traes_2DS_EB6F9DE99, Traes_2DS_ED84643CE, Traes_2DS_EDBF2EF6D, Traes_2DS_EE9E20626, Traes_2DS_EFDF20C1F, Traes_2DS_F005701AA1, Traes_2DS_F24B59683, Traes_2DS_F587C0ACF, Traes_2DS_F5C7BB2A5,
Traes_2DS_F753405AE, Traes_2DS_F7E4BC8A7, Traes_2DS_F8D583216, Traes_2DS_F9FDF987E, Traes_2DS_FC7D2B346, Traes_2DS_FC7DF056B, Traes_2DS_FC99E619D, Traes_2DS_FD31C0778, Traes_2DS_FEFE7D739, Traes_2DS_FF6CC8441, Traes_2DS_FF9614A8B, Traes_3AL_00566B27E, Traes_3AL_01A556147, Traes_3AL_07F1A5484, Traes_3AL_0B5241E00, Traes_3AL_0BF91B735, Traes_3AL_0C0810C3A, Traes_3AL_0F225F517, Traes_3AL_0FFDB21D6, Traes_3AL_10664718A, Traes_3AL_11D85AEF9, Traes_3AL_128AB5D12, Traes_3AL_152A7186A, Traes_3AL_16705CE25, Traes_3AL_194FF20FA,
Traes_3AL_2257408CA, Traes_3AL_241078CDA, Traes_3AL_25A5F6B55, Traes_3AL_2600CE5A9, Traes_3AL_2A63B7984, Traes_3AL_2B49570F4, Traes_3AL_31FF078A6, Traes_3AL_33B515FA4, Traes_3AL_350DFFE84, Traes_3AL_361D40689, Traes_3AL_3D19027C2, Traes_3AL_3DBA1DA98, Traes_3AL_40890E118, Traes_3AL_5055EA002, Traes_3AL_50575ADC9, Traes_3AL_517E3BA78, Traes_3AL_5A716129C, Traes_3AL_5AC012F15, Traes_3AL_5BF19030A, Traes_3AL_5F13C23C7, Traes_3AL_61AEDEA78, Traes_3AL_644B395D7, Traes_3AL_67ECA2932, Traes_3AL_681758236, Traes_3AL_6D47B5DB2,
Traes_3AL_6E5C3E3E7, Traes_3AL_700D19491, Traes_3AL_705F1589D, Traes_3AL_730255B9F, Traes_3AL_740BBDC04, Traes_3AL_77E3592B2, Traes_3AL_7E826C47E, Traes_3AL_7F7564072, Traes_3AL_82A0526F4, Traes_3AL_832FDE0B1, Traes_3AL_838AB2D97, Traes_3AL_89B05B77D, Traes_3AL_8C846D7FC, Traes_3AL_8C940812D, Traes_3AL_8EF6D8BB1, Traes_3AL_925AAD7CE, Traes_3AL_9321D26CA, Traes_3AL_9420119D5, Traes_3AL_A588650D5, Traes_3AL_A966AD43D, Traes_3AL_A97A10F64, Traes_3AL_AB0FDFC8D, Traes_3AL_AB2BAE660, Traes_3AL_ADAE3ECF2, Traes_3AL_AFA9D1D0C,
Traes_3AL_B0460F201, Traes_3AL_B850349DA, Traes_3AL_B9A32D1E8, Traes_3AL_C3F4BF5B9, Traes_3AL_C9606FE83, Traes_3AL_D002DACEE, Traes_3AL_D23DC53CB, Traes_3AL_D3D600952, Traes_3AL_D4ABF3515, Traes_3AL_DC4AE8C53, Traes_3AL_DDD7627D7, Traes_3AL_E71F550F5, Traes_3AL_EA7406452, Traes_3AL_ED07B54F0, Traes_3AL_EEEA5630E, Traes_3AL_F067BB20E, Traes_3AL_F5467F3AE, Traes_3AL_FB7B7D399, Traes_3AL_FCC3EDB48, Traes_3AS_007024113, Traes_3AS_01D9DAFC2, Traes_3AS_03F443404, Traes_3AS_049BB6BAB, Traes_3AS_0887D5EC6, Traes_3AS_0945162AC,
Traes_3AS_0EEEC9F94, Traes_3AS_1682F6F64, Traes_3AS_17EAE895A, Traes_3AS_19984103A, Traes_3AS_2091C5215, Traes_3AS_230DA2DDF, Traes_3AS_256A57167, Traes_3AS_29C0BF60A, Traes_3AS_2BB8731EB, Traes_3AS_3532B7022, Traes_3AS_360046B1D, Traes_3AS_3715C0FA8, Traes_3AS_373244E1C, Traes_3AS_38993748F, Traes_3AS_3AFCE5D02, Traes_3AS_3B1466678, Traes_3AS_3ED4EC680, Traes_3AS_4012B35C8, Traes_3AS_43B8201B3, Traes_3AS_43C1A5022, Traes_3AS_45BEA87B5, Traes_3AS_45C7AACB0, Traes_3AS_48B8532F4, Traes_3AS_496047B73, Traes_3AS_4962951DA,
Traes_3AS_4A308DDAA, Traes_3AS_4E1D92817, Traes_3AS_543509F59, Traes_3AS_5971130B5, Traes_3AS_5A6A8504E, Traes_3AS_5CC551C82, Traes_3AS_5D3F28C58, Traes_3AS_630A1A38A, Traes_3AS_6471FC3A2, Traes_3AS_66E201F3D, Traes_3AS_6777599BB, Traes_3AS_683116F59, Traes_3AS_6AFEC038B, Traes_3AS_6B34024DD, Traes_3AS_6EEB8D2B2, Traes_3AS_76DE756BE, Traes_3AS_78093EA68, Traes_3AS_7F4F840B3, Traes_3AS_855F86851, Traes_3AS_85C8DF57C, Traes_3AS_892E3D3D2, Traes_3AS_8EA65DABE, Traes_3AS_8F6DD6059, Traes_3AS_9012B64EB, Traes_3AS_922E17525,
Traes_3AS_9442E0834, Traes_3AS_950657F68, Traes_3AS_98C9AD113, Traes_3AS_993B34F61, Traes_3AS_9C46547191, Traes_3AS_9C6E6D8FE, Traes_3AS_9E3A204A7, Traes_3AS_9E631473A, Traes_3AS_A33AB6D7D, Traes_3AS_A466B9ECC, Traes_3AS_A4672BA2A, Traes_3AS_A6AF043BC, Traes_3AS_A8FB59A29, Traes_3AS_AB88DA388, Traes_3AS_ABE1029B8, Traes_3AS_ABF6FCBC8, Traes_3AS_ACC13CC21, Traes_3AS_AD30A81A8, Traes_3AS_B162D30DE, Traes_3AS_B2E7B12281, Traes_3AS_B4247C855, Traes_3AS_B523284D1, Traes_3AS_B626A26D9, Traes_3AS_B9877D50B, Traes_3AS_BB185F2EB,
Traes_3AS_BB551304C, Traes_3AS_BCF1DC642, Traes_3AS_BF0DE4B3D, Traes_3AS_C26B508C4, Traes_3AS_C6652998B, Traes_3AS_C77080617, Traes_3AS_C7CA135E1, Traes_3AS_D50C8E907, Traes_3AS_D6C94F9F1, Traes_3AS_DE95168BE, Traes_3AS_E01675F4E, Traes_3AS_E0B5795B9, Traes_3AS_E281C380D, Traes_3AS_E65C48107, Traes_3AS_EB8331940, Traes_3AS_EBD1E9828, Traes_3AS_EF2EDA54E, Traes_3AS_F0C8D9FAC, Traes_3AS_F430E3873, Traes_3AS_F43D73F09, Traes_3AS_F72693457, Traes_3AS_FB44FCCDA, Traes_3AS_FC23F0238, Traes_3AS_FDC805693, Traes_3AS_FE3B3E73D,
Traes_3AS_FFF8528F5, Traes_3B_01F0A66DF, Traes_3B_037B68A61, Traes_3B_07AB52FF8, Traes_3B_081CD15BF, Traes_3B_08E317EB5, Traes_3B_0A27A32B2, Traes_3B_0C069AE53, Traes_3B_10577F834, Traes_3B_10713063A, Traes_3B_1319ABE11, Traes_3B_15174C05C, Traes_3B_17E92C1EA, Traes_3B_17FDD3A49, Traes_3B_1D8B6A556, Traes_3B_1FF54AB12, Traes_3B_248BB3C61, Traes_3B_2A27464E2, Traes_3B_2B45A100D, Traes_3B_2B47B5232, Traes_3B_2EE786AE1, Traes_3B_2F00BA454, Traes_3B_2FE27D408, Traes_3B_31B417ECF, Traes_3B_31F27F541,
Traes_3B_3320FBB78, Traes_3B_348D235D0, Traes_3B_391C72599, Traes_3B_3B211BADC, Traes_3B_3BF0CF5B8, Traes_3B_3BFB43232, Traes_3B_3C2EB8984, Traes_3B_3C2EB89841, Traes_3B_3C3617D78, Traes_3B_3D38700A3, Traes_3B_417C305B3, Traes_3B_43C9E062E, Traes_3B_4477AA6A4, Traes_3B_46AA3CEBD, Traes_3B_46EA630E4, Traes_3B_47C2F5C25, Traes_3B_4FF2B9237, Traes_3B_50631A589, Traes_3B_55B913FD2, Traes_3B_597AD2CBA, Traes_3B_59F3A656E, Traes_3B_5EE8348ED1, Traes_3B_60C9DF075, Traes_3B_64C00CC8B, Traes_3B_64DB68256,
Traes_3B_64DFEB19C, Traes_3B_673A3A22E, Traes_3B_67FEFCB2E, Traes_3B_6814689F5, Traes_3B_6918617D6, Traes_3B_6F94B79ED, Traes_3B_70A283ACC, Traes_3B_7447D77DE, Traes_3B_75132027B, Traes_3B_766420991, Traes_3B_7F4348FC3, Traes_3B_84173F0FA, Traes_3B_842771C4C, Traes_3B_846FD1031, Traes_3B_8602F4480, Traes_3B_8978ABEDD, Traes_3B_8A8D45367, Traes_3B_8CDB4C6EC, Traes_3B_90535BAF7, Traes_3B_915FE8493, Traes_3B_92BB4A757, Traes_3B_93C96F07F, Traes_3B_96F7540DD, Traes_3B_96F7540DD1, Traes_3B_96F9FDC4A,
Traes_3B_9CC748276, Traes_3B_A0DA695C2, Traes_3B_A117F9E1E, Traes_3B_A1EB9A90A, Traes_3B_A28A42485, Traes_3B_A39D6228A, Traes_3B_A39D6228A1, Traes_3B_A5EC14904, Traes_3B_AACA397F7, Traes_3B_AFA81CB35, Traes_3B_AFADAD03B, Traes_3B_B03DDA24B, Traes_3B_B40861C9B, Traes_3B_B777F2656, Traes_3B_BCED4A3A4, Traes_3B_BED905C12, Traes_3B_C059D50E6, Traes_3B_C1F14B1D81, Traes_3B_C2FC3DCFB, Traes_3B_C3CA8A407, Traes_3B_C428452D2, Traes_3B_C428D9DEC, Traes_3B_C4D3C6FBC, Traes_3B_C613F9880, Traes_3B_C689C92F9,
Traes_3B_C839567AF, Traes_3B_CC4C8CE31, Traes_3B_D0FE7D42B, Traes_3B_D13138967, Traes_3B_D5917ADF6, Traes_3B_D6938FD32, Traes_3B_D7F84C82B, Traes_3B_DC8E9BEF2, Traes_3B_DEBFF21E0, Traes_3B_DF8816636, Traes_3B_E1131EA03, Traes_3B_E9038FDD0, Traes_3B_EC9D0FC5F, Traes_3B_F1706138E, Traes_3B_F2B20F866, Traes_3B_F766C715C, Traes_3B_F95AFA873, Traes_3DL_0BA8117FE, Traes_3DL_107CEA95F, Traes_3DL_135DC9007, Traes_3DL_1419C0BFE, Traes_3DL_1C6E34776, Traes_3DL_1D86669CA, Traes_3DL_1DE43BCA2, Traes_3DL_21D199E67,
Traes_3DL_247F72C8D, Traes_3DL_25E1DC532, Traes_3DL_25EDBD913, Traes_3DL_28576390D, Traes_3DL_31EC1BDDF, Traes_3DL_325474F3D, Traes_3DL_3DB9F1EC5, Traes_3DL_40F4B821B, Traes_3DL_44B8C6002, Traes_3DL_4574DE1DA, Traes_3DL_45CBC5C06, Traes_3DL_4E97DA160, Traes_3DL_4ECE85DE1, Traes_3DL_4F4C21782, Traes_3DL_564FE4223, Traes_3DL_5AAD5DBE1, Traes_3DL_5B7A92635, Traes_3DL_5E2342C78, Traes_3DL_6032DB40E, Traes_3DL_604A0E478, Traes_3DL_605262317, Traes_3DL_610EACA9C, Traes_3DL_617A13231, Traes_3DL_663081CEA, Traes_3DL_69D6914C4,
Traes_3DL_6AB757EDA, Traes_3DL_71B381509, Traes_3DL_7490807F4, Traes_3DL_7E980C685, Traes_3DL_86B0D75D9, Traes_3DL_87B423791, Traes_3DL_88873E8F7, Traes_3DL_8B8C61B5C, Traes_3DL_8C0D8B750, Traes_3DL_8FB4A186E, Traes_3DL_92B13A169, Traes_3DL_98D02CB55, Traes_3DL_9A4F03809, Traes_3DL_9B95CA291, Traes_3DL_9BEB04F72, Traes_3DL_A052E88B8, Traes_3DL_A3519FAF7, Traes_3DL_A8387380C, Traes_3DL_AB5137852, Traes_3DL_B3E83F90A, Traes_3DL_C73C97FFC, Traes_3DL_C825371B3, Traes_3DL_CDF98F11F, Traes_3DL_DF17036FB, Traes_3DL_DF7B5790E,
Traes_3DL_E5FBA8940, Traes_3DL_E979782A1, Traes_3DL_E97B0A00E, Traes_3DL_EA8EFA467, Traes_3DL_EDD14F2F3, Traes_3DL_EF7248649, Traes_3DL_F3DB7AFC3, Traes_3DL_F7DDDFC5D, Traes_3DL_FAB749D48, Traes_3DS_01B30A76D, Traes_3DS_04185602B, Traes_3DS_08CEC0C15, Traes_3DS_0A0650113, Traes_3DS_0E27BC4BD, Traes_3DS_1416E661F, Traes_3DS_180235860, Traes_3DS_1861A0242, Traes_3DS_1F0B93786, Traes_3DS_25D99866D, Traes_3DS_2FA5164A9, Traes_3DS_312B5AE1B, Traes_3DS_3170E2B9B, Traes_3DS_3464F9D37, Traes_3DS_375F1B175, Traes_3DS_4D6C03FCF,
Traes_3DS_56147E72B, Traes_3DS_561941A6E, Traes_3DS_5D10EC11F, Traes_3DS_5DFD7A0C1, Traes_3DS_5FA3D5EF4, Traes_3DS_63AF6AA59, Traes_3DS_650268757, Traes_3DS_75942DED6, Traes_3DS_77483BE33, Traes_3DS_7A44C5D26, Traes_3DS_7BE458A8F, Traes_3DS_7D0D8F69F, Traes_3DS_80EDA79F5, Traes_3DS_8AFD0BD51, Traes_3DS_8CD775088, Traes_3DS_90E0B2BE9, Traes_3DS_948E05987, Traes_3DS_9B5001490, Traes_3DS_A379914C4, Traes_3DS_AB1F42129, Traes_3DS_BA5B9A06A, Traes_3DS_BDA7E2864, Traes_3DS_C0DC722C2, Traes_3DS_C0E4FC18F, Traes_3DS_C141A0B81,
Traes_3DS_C17191AB0, Traes_3DS_C954116EB, Traes_3DS_CAACFE130, Traes_3DS_CEB6ACFB1, Traes_3DS_D81C44189, Traes_3DS_D93005A86, Traes_3DS_DEE900F71, Traes_3DS_EE7D368DD, Traes_3DS_EFBA96AF7, Traes_3DS_F422CC032, Traes_3DS_F7202E875, Traes_3DS_F9F3AA9B5, Traes_3DS_FC8A39C40, Traes_4AL_001CD0D65, Traes_4AL_0021A0CA6, Traes_4AL_00BA073E8, Traes_4AL_00DB56D41, Traes_4AL_00E0A8E92, Traes_4AL_0101FE8EB, Traes_4AL_0129C8810, Traes_4AL_01616F95B, Traes_4AL_0174250EB, Traes_4AL_017DF1937, Traes_4AL_01FBB334C, Traes_4AL_03D0B9AAA,
Traes_4AL_03FA973CB, Traes_4AL_04472899E, Traes_4AL_045792989, Traes_4AL_04B7D5758, Traes_4AL_0524CD335, Traes_4AL_0698C0D39, Traes_4AL_073B58EAA, Traes_4AL_080706A7E, Traes_4AL_08650B7FC, Traes_4AL_088D3E9A6, Traes_4AL_09739B069, Traes_4AL_09ECEC7C6, Traes_4AL_0A0BCA67E, Traes_4AL_0A3118E38, Traes_4AL_0B09AAAC7, Traes_4AL_0B6E8084A, Traes_4AL_0B707A57D, Traes_4AL_0BD973567, Traes_4AL_0C8DFDE2B, Traes_4AL_0CF5CE911, Traes_4AL_0DA352F7A, Traes_4AL_0DF0B6152, Traes_4AL_0F0612B29, Traes_4AL_0F12BF5E1, Traes_4AL_1054E4D3F,
Traes_4AL_11B397C14, Traes_4AL_127B4EBAE, Traes_4AL_12862D3F2, Traes_4AL_142D09867, Traes_4AL_145D49478, Traes_4AL_148C58509, Traes_4AL_14A81F225, Traes_4AL_152F3794F, Traes_4AL_161D3D25E, Traes_4AL_164AE6949, Traes_4AL_16908E0CA, Traes_4AL_1742DD439, Traes_4AL_1746858CF, Traes_4AL_178F2A0DB, Traes_4AL_1794294B0, Traes_4AL_179F0DB05, Traes_4AL_17EE784F9, Traes_4AL_1824336B8, Traes_4AL_1837AA7BC, Traes_4AL_183B28E08, Traes_4AL_185A11E81, Traes_4AL_18696DF2E, Traes_4AL_1889A2B3E, Traes_4AL_1983DA267, Traes_4AL_19DB79A91,
Traes_4AL_1A77E3F76, Traes_4AL_1B5729478, Traes_4AL_1C63E8B90, Traes_4AL_1C6E2A6BF, Traes_4AL_1DD720D50, Traes_4AL_1E66EF4F7, Traes_4AL_1E9C37327, Traes_4AL_20224E98A, Traes_4AL_204A89949, Traes_4AL_210DA1FAE, Traes_4AL_211214EDB, Traes_4AL_22094E5BF, Traes_4AL_2416286BE, Traes_4AL_24D204A6F, Traes_4AL_27219622D, Traes_4AL_273ACCFFD, Traes_4AL_286F71214, Traes_4AL_287B5D344, Traes_4AL_288923C66, Traes_4AL_289715EA4, Traes_4AL_2972B9FCD, Traes_4AL_2974201D9, Traes_4AL_2A2E81E05, Traes_4AL_2A529A1DD, Traes_4AL_2A6C6F593,
Traes_4AL_2A9642918, Traes_4AL_2AF49F55C, Traes_4AL_2B70B04B6, Traes_4AL_2C1777AE2, Traes_4AL_2C8A9D4E8, Traes_4AL_2ED962D2C, Traes_4AL_2F0A77294, Traes_4AL_2F0A772941, Traes_4AL_2F7E6536A, Traes_4AL_302B94E40, Traes_4AL_304857244, Traes_4AL_3051E51BE, Traes_4AL_30684624B, Traes_4AL_3092D9C2A, Traes_4AL_322D84EDE, Traes_4AL_3339E4870, Traes_4AL_33DC06CA7, Traes_4AL_342F758EA, Traes_4AL_3464D151A, Traes_4AL_3474380C8, Traes_4AL_3A009739E, Traes_4AL_3AE0F6921, Traes_4AL_3B3A39147, Traes_4AL_3BE1CA5A8, Traes_4AL_3BE99B83A,
Traes_4AL_3C11D1759, Traes_4AL_3C1D2E181, Traes_4AL_3C35261D2, Traes_4AL_3C5D2E722, Traes_4AL_3C7432A1E, Traes_4AL_3D689F240, Traes_4AL_3DC676974, Traes_4AL_3E480794D, Traes_4AL_406C57F67, Traes_4AL_41666607C, Traes_4AL_42FD13EC2, Traes_4AL_433F090E0, Traes_4AL_44A0F4086, Traes_4AL_44D9F5A49, Traes_4AL_454E2A798, Traes_4AL_4576D39A6, Traes_4AL_45EFB118E, Traes_4AL_464720845, Traes_4AL_47E925781, Traes_4AL_47F0C2746, Traes_4AL_482E04413, Traes_4AL_4905F070B, Traes_4AL_4918EEEF1, Traes_4AL_4958FAA68, Traes_4AL_4A1A719C8,
Traes_4AL_4B6A20EB3, Traes_4AL_4B9D56131, Traes_4AL_4CD495B5D, Traes_4AL_4DD2D3F7B, Traes_4AL_4FB641EB3, Traes_4AL_4FC95187D, Traes_4AL_4FF85D8E9, Traes_4AL_504C8483F, Traes_4AL_50F84245B, Traes_4AL_51F69C27C, Traes_4AL_52C5B673D, Traes_4AL_5319DD7C1, Traes_4AL_53360CB14, Traes_4AL_53A44620C, Traes_4AL_53D184BC0, Traes_4AL_53EED1B26, Traes_4AL_552786FF7, Traes_4AL_55E39692D, Traes_4AL_55FE42832, Traes_4AL_5819AF5D6, Traes_4AL_58FD04B85, Traes_4AL_59B858338, Traes_4AL_59C22AEFB, Traes_4AL_59F4BA211, Traes_4AL_5C4D8798C,
Traes_4AL_5D769AED8, Traes_4AL_5F2CDF7C7, Traes_4AL_605FDD1F9, Traes_4AL_60A10F6CD, Traes_4AL_60DF5384D, Traes_4AL_6149CD9B7, Traes_4AL_61B6D8837, Traes_4AL_622E46DDF, Traes_4AL_62AF91841, Traes_4AL_63DCA3C94, Traes_4AL_6411D2E1F, Traes_4AL_64C845AE6, Traes_4AL_64F21B195, Traes_4AL_66D3F8329, Traes_4AL_6752FAFB9, Traes_4AL_67A4C9616, Traes_4AL_680BF4C17, Traes_4AL_681AFA82C, Traes_4AL_68D48CE2F, Traes_4AL_69EEFB3DA, Traes_4AL_6A3037137, Traes_4AL_6A4A1D3B0, Traes_4AL_6A62C7E16, Traes_4AL_6B540C95C, Traes_4AL_6B5C89E7C,
Traes_4AL_6BC4CD744, Traes_4AL_6BCC55248, Traes_4AL_6C152CCAE, Traes_4AL_6C5C604A0, Traes_4AL_6C73AD78E, Traes_4AL_6D9194FD5, Traes_4AL_6DD79C11B, Traes_4AL_6DEBEED0F, Traes_4AL_6EAADC566, Traes_4AL_6EAC45298, Traes_4AL_6F3D0ACCA, Traes_4AL_6F9671F2B, Traes_4AL_70F41757C, Traes_4AL_710B39988, Traes_4AL_711CE4DC9, Traes_4AL_71E0C196D, Traes_4AL_7260266D0, Traes_4AL_7342257DA, Traes_4AL_747A18E53, Traes_4AL_74BBB755F, Traes_4AL_74EE13BCF, Traes_4AL_766B299B1, Traes_4AL_766B299B11, Traes_4AL_7742FFD9E, Traes_4AL_77ECD3F43
